GSMUA_Achr9G28050_001 targets
Musa acuminata, PlantRegMap

Method: promoter scan with the factor's binding motif, no further support

Genes with the motif in their promoter (713):
GSMUA_Achr10G05340_001, GSMUA_Achr5G10120_001, GSMUA_Achr9G14390_001, GSMUA_Achr8G11920_001, GSMUA_Achr10G16330_001, GSMUA_AchrUn_randomG23230_001, GSMUA_Achr11G07670_001, GSMUA_Achr5G20220_001, GSMUA_Achr5G12460_001, GSMUA_Achr2G01730_001, GSMUA_Achr4G33650_001, GSMUA_Achr11G10160_001, GSMUA_Achr1G00160_001, GSMUA_Achr6G32420_001, GSMUA_Achr7G01690_001, GSMUA_Achr2G05610_001, GSMUA_Achr8G09610_001, GSMUA_Achr10G18720_001, GSMUA_Achr10G23270_001, GSMUA_Achr6G12430_001, GSMUA_Achr11G11880_001, GSMUA_Achr5G17640_001, GSMUA_Achr10G04560_001, GSMUA_Achr9G05130_001, GSMUA_Achr1G15880_001,
GSMUA_Achr8G21830_001, GSMUA_Achr5G06000_001, GSMUA_Achr10G05190_001, GSMUA_Achr5G07700_001, GSMUA_Achr11G18270_001, GSMUA_Achr6G08110_001, GSMUA_Achr8G08130_001, GSMUA_Achr3G10110_001, GSMUA_Achr2G18660_001, GSMUA_AchrUn_randomG21850_001, GSMUA_Achr9G11690_001, GSMUA_Achr10G26560_001, GSMUA_Achr5G20160_001, GSMUA_Achr8G04990_001, GSMUA_Achr8G16490_001, GSMUA_Achr11G03940_001, GSMUA_Achr5G24710_001, GSMUA_Achr6G18130_001, GSMUA_Achr10G08140_001, GSMUA_Achr7G14630_001, GSMUA_Achr6G06590_001, GSMUA_Achr11G01360_001, GSMUA_Achr7G10390_001, GSMUA_Achr2G15670_001, GSMUA_Achr9G28850_001,
GSMUA_Achr3G30700_001, GSMUA_Achr9G00610_001, GSMUA_Achr3G31980_001, GSMUA_Achr7G02630_001, GSMUA_Achr6G29270_001, GSMUA_Achr3G01380_001, GSMUA_Achr9G22730_001, GSMUA_Achr6G27560_001, GSMUA_Achr2G20550_001, GSMUA_Achr6G07710_001, GSMUA_Achr2G22200_001, GSMUA_Achr6G14630_001, GSMUA_Achr6G13120_001, GSMUA_Achr8G07070_001, GSMUA_Achr4G28900_001, GSMUA_Achr8G06790_001, GSMUA_Achr11G23140_001, GSMUA_Achr6G23250_001, GSMUA_Achr6G01410_001, GSMUA_Achr9G19260_001, GSMUA_Achr9G22690_001, GSMUA_Achr1G12580_001, GSMUA_Achr3G11270_001, GSMUA_Achr11G04980_001, GSMUA_Achr8G31700_001,
GSMUA_Achr7G20830_001, GSMUA_Achr3G05040_001, GSMUA_Achr3G22800_001, GSMUA_Achr1G22520_001, GSMUA_Achr10G21230_001, GSMUA_Achr7G20850_001, GSMUA_Achr5G14650_001, GSMUA_Achr7G10860_001, GSMUA_Achr10G05100_001, GSMUA_AchrUn_randomG09970_001, GSMUA_Achr1G20610_001, GSMUA_Achr10G21620_001, GSMUA_Achr7G16140_001, GSMUA_Achr5G24110_001, GSMUA_AchrUn_randomG17370_001, GSMUA_Achr3G26390_001, GSMUA_Achr9G24970_001, GSMUA_Achr3G19730_001, GSMUA_Achr11G15710_001, GSMUA_Achr4G18080_001, GSMUA_Achr10G08530_001, GSMUA_Achr6G35980_001, GSMUA_Achr8G34190_001, GSMUA_Achr9G22680_001, GSMUA_Achr4G27930_001,
GSMUA_Achr3G20020_001, GSMUA_Achr7G24480_001, GSMUA_Achr4G16850_001, GSMUA_Achr2G06390_001, GSMUA_Achr10G06840_001, GSMUA_Achr2G13840_001, GSMUA_Achr6G06060_001, GSMUA_Achr9G27860_001, GSMUA_Achr2G04110_001, GSMUA_Achr8G12990_001, GSMUA_Achr6G27430_001, GSMUA_Achr3G01440_001, GSMUA_Achr1G10100_001, GSMUA_Achr1G20750_001, GSMUA_Achr4G02142_001, GSMUA_Achr3G23590_001, GSMUA_AchrUn_randomG19630_001, GSMUA_Achr2G15740_001, GSMUA_Achr8G21380_001, GSMUA_Achr10G18090_001, GSMUA_Achr8G13140_001, GSMUA_Achr2G15520_001, GSMUA_Achr8G12840_001, GSMUA_Achr2G18420_001, GSMUA_Achr6G32170_001,
GSMUA_Achr8G00610_001, GSMUA_Achr8G03280_001, GSMUA_Achr8G31760_001, GSMUA_Achr3G20510_001, GSMUA_Achr5G21570_001, GSMUA_Achr1G06520_001, GSMUA_Achr1G11410_001, GSMUA_Achr10G23770_001, GSMUA_Achr11G03090_001, GSMUA_Achr4G25500_001, GSMUA_Achr5G19350_001, GSMUA_Achr4G03370_001, GSMUA_Achr2G15320_001, GSMUA_Achr8G07620_001, GSMUA_Achr6G12350_001, GSMUA_Achr1G11780_001, GSMUA_Achr6G25130_001, GSMUA_Achr1G18860_001, GSMUA_Achr1G05460_001, GSMUA_Achr4G14840_001, GSMUA_Achr8G02280_001, GSMUA_Achr4G04780_001, GSMUA_Achr6G35900_001, GSMUA_AchrUn_randomG07830_001, GSMUA_Achr9G15490_001,
GSMUA_Achr4G30530_001, GSMUA_Achr1G11790_001, GSMUA_Achr6G16220_001, GSMUA_Achr4G18730_001, GSMUA_Achr5G27760_001, GSMUA_Achr6G31320_001, GSMUA_Achr8G01460_001, GSMUA_Achr8G01230_001, GSMUA_Achr8G22560_001, GSMUA_Achr10G21210_001, GSMUA_Achr10G17010_001, GSMUA_Achr6G31622_001, GSMUA_Achr3G01340_001, GSMUA_Achr2G14140_001, GSMUA_Achr7G13900_001, GSMUA_Achr2G19550_001, GSMUA_Achr11G03190_001, GSMUA_Achr4G18480_001, GSMUA_Achr10G11310_001, GSMUA_Achr11G21620_001, GSMUA_Achr3G10830_001, GSMUA_AchrUn_randomG10770_001, GSMUA_Achr3G22260_001, GSMUA_Achr1G19760_001, GSMUA_Achr11G10270_001,
GSMUA_Achr2G12510_001, GSMUA_Achr8G12460_001, GSMUA_Achr11G03390_001, GSMUA_Achr7G16190_001, GSMUA_Achr3G29490_001, GSMUA_Achr9G19220_001, GSMUA_Achr4G17750_001, GSMUA_Achr1G04820_001, GSMUA_Achr2G00270_001, GSMUA_Achr11G00670_001, GSMUA_Achr7G09030_001, GSMUA_Achr5G16030_001, GSMUA_Achr8G08180_001, GSMUA_Achr11G12620_001, GSMUA_Achr3G20530_001, GSMUA_Achr8G31750_001, GSMUA_Achr3G01410_001, GSMUA_Achr7G10520_001, GSMUA_Achr6G09870_001, GSMUA_Achr7G15820_001, GSMUA_Achr9G12550_001, GSMUA_Achr1G21430_001, GSMUA_Achr7G23250_001, GSMUA_Achr5G23040_001, GSMUA_Achr2G21330_001,
GSMUA_Achr10G18710_001, GSMUA_Achr11G25730_001, GSMUA_Achr3G05220_001, GSMUA_Achr3G08522_001, GSMUA_Achr8G10920_001, GSMUA_Achr8G23860_001, GSMUA_Achr1G12190_001, GSMUA_Achr1G09900_001, GSMUA_Achr8G26010_001, GSMUA_Achr3G32000_001, GSMUA_Achr8G15090_001, GSMUA_Achr11G03840_001, GSMUA_Achr6G00600_001, GSMUA_Achr4G18610_001, GSMUA_Achr8G25560_001, GSMUA_Achr10G07670_001, GSMUA_Achr1G11140_001, GSMUA_Achr3G22830_001, GSMUA_Achr11G11960_001, GSMUA_Achr6G22250_001, GSMUA_Achr7G00550_001, GSMUA_Achr6G30680_001, GSMUA_AchrUn_randomG08870_001, GSMUA_Achr6G14780_001, GSMUA_Achr11G15890_001,
GSMUA_AchrUn_randomG26260_001, GSMUA_Achr6G25590_001, GSMUA_Achr11G04820_001, GSMUA_Achr7G23340_001, GSMUA_Achr6G12250_001, GSMUA_Achr11G26140_001, GSMUA_Achr2G12870_001, GSMUA_Achr6G04600_001, GSMUA_Achr3G08530_001, GSMUA_Achr1G21070_001, GSMUA_AchrUn_randomG27570_001, GSMUA_Achr1G06040_001, GSMUA_Achr6G22620_001, GSMUA_Achr11G20930_001, GSMUA_AchrUn_randomG03710_001, GSMUA_Achr1G27370_001, GSMUA_Achr3G28130_001, GSMUA_Achr11G17940_001, GSMUA_Achr9G22720_001, GSMUA_Achr8G30160_001, GSMUA_Achr9G08260_001, GSMUA_Achr8G23530_001, GSMUA_Achr9G08270_001, GSMUA_Achr7G24420_001, GSMUA_Achr3G12630_001,
GSMUA_Achr9G30830_001, GSMUA_Achr6G33840_001, GSMUA_Achr11G22890_001, GSMUA_Achr9G00950_001, GSMUA_Achr4G32780_001, GSMUA_Achr3G22280_001, GSMUA_Achr6G35770_001, GSMUA_Achr4G30770_001, GSMUA_Achr6G11710_001, GSMUA_Achr5G27960_001, GSMUA_AchrUn_randomG11940_001, GSMUA_Achr1G05250_001, GSMUA_Achr6G31360_001, GSMUA_AchrUn_randomG22230_001, GSMUA_Achr1G06993_001, GSMUA_Achr11G15230_001, GSMUA_Achr11G10370_001, GSMUA_Achr7G24690_001, GSMUA_AchrUn_randomG25120_001, GSMUA_Achr7G15290_001, GSMUA_Achr9G01700_001, GSMUA_Achr8G21250_001, GSMUA_Achr8G31130_001, GSMUA_Achr8G04580_001, GSMUA_Achr7G25360_001,
GSMUA_Achr4G21410_001, GSMUA_Achr8G06880_001, GSMUA_Achr4G27690_001, GSMUA_Achr1G24380_001, GSMUA_Achr7G11230_001, GSMUA_Achr1G22980_001, GSMUA_Achr1G06160_001, GSMUA_Achr9G19290_001, GSMUA_Achr4G27300_001, GSMUA_Achr5G17180_001, GSMUA_Achr4G04100_001, GSMUA_Achr1G11400_001, GSMUA_Achr3G18670_001, GSMUA_Achr10G25690_001, GSMUA_Achr2G18430_001, GSMUA_Achr3G18500_001, GSMUA_Achr7G20840_001, GSMUA_Achr10G25200_001, GSMUA_Achr7G02380_001, GSMUA_Achr6G29020_001, GSMUA_Achr4G14830_001, GSMUA_AchrUn_randomG07300_001, GSMUA_Achr8G20900_001, GSMUA_Achr3G25570_001, GSMUA_Achr4G11980_001,
GSMUA_Achr8G03520_001, GSMUA_Achr8G28510_001, GSMUA_Achr1G23420_001, GSMUA_Achr3G03770_001, GSMUA_AchrUn_randomG12400_001, GSMUA_Achr1G22870_001, GSMUA_Achr2G15560_001, GSMUA_Achr5G06530_001, GSMUA_Achr11G24740_001, GSMUA_Achr6G25250_001, GSMUA_Achr1G08730_001, GSMUA_Achr3G22250_001, GSMUA_Achr6G29660_001, GSMUA_Achr3G16062_001, GSMUA_Achr3G01990_001, GSMUA_Achr6G00040_001, GSMUA_Achr5G09370_001, GSMUA_Achr3G20430_001, GSMUA_Achr6G20900_001, GSMUA_AchrUn_randomG16800_001, GSMUA_Achr6G35780_001, GSMUA_Achr4G06980_001, GSMUA_Achr11G14700_001, GSMUA_Achr6G33160_001, GSMUA_Achr4G06060_001,
GSMUA_Achr10G23370_001, GSMUA_AchrUn_randomG02110_001, GSMUA_Achr5G03230_001, GSMUA_Achr8G02420_001, GSMUA_Achr11G03920_001, GSMUA_AchrUn_randomG24850_001, GSMUA_Achr3G04760_001, GSMUA_Achr2G01150_001, GSMUA_Achr4G14620_001, GSMUA_Achr8G08120_001, GSMUA_Achr11G15750_001, GSMUA_Achr11G20530_001, GSMUA_Achr5G05910_001, GSMUA_Achr7G06250_001, GSMUA_Achr9G21060_001, GSMUA_Achr5G15410_001, GSMUA_Achr2G16210_001, GSMUA_Achr8G08500_001, GSMUA_Achr11G02660_001, GSMUA_Achr5G28780_001, GSMUA_Achr4G19940_001, GSMUA_Achr9G07830_001, GSMUA_Achr8G13690_001, GSMUA_Achr1G14660_001, GSMUA_Achr5G21050_001,
GSMUA_Achr8G30240_001, GSMUA_Achr10G06720_001, GSMUA_Achr11G09290_001, GSMUA_Achr5G00720_001, GSMUA_Achr8G32470_001, GSMUA_Achr1G13710_001, GSMUA_Achr1G03750_001, GSMUA_Achr11G13010_001, GSMUA_Achr8G02270_001, GSMUA_Achr10G16830_001, GSMUA_Achr2G14050_001, GSMUA_AchrUn_randomG11250_001, GSMUA_Achr11G25580_001, GSMUA_Achr5G06160_001, GSMUA_Achr7G24310_001, GSMUA_Achr4G23510_001, GSMUA_Achr10G18430_001, GSMUA_Achr6G36890_001, GSMUA_Achr9G09830_001, GSMUA_Achr11G13510_001, GSMUA_Achr8G19250_001, GSMUA_Achr8G04950_001, GSMUA_Achr1G22560_001, GSMUA_Achr11G22840_001, GSMUA_Achr8G14640_001,
GSMUA_Achr3G08180_001, GSMUA_Achr1G19260_001, GSMUA_Achr8G05950_001, GSMUA_Achr11G11720_001, GSMUA_Achr7G27140_001, GSMUA_Achr7G25670_001, GSMUA_AchrUn_randomG23640_001, GSMUA_Achr4G23800_001, GSMUA_Achr8G19150_001, GSMUA_Achr3G05880_001, GSMUA_Achr9G08040_001, GSMUA_Achr6G36650_001, GSMUA_Achr10G01850_001, GSMUA_Achr8G08520_001, GSMUA_Achr6G36950_001, GSMUA_AchrUn_randomG10140_001, GSMUA_Achr6G18370_001, GSMUA_AchrUn_randomG09150_001, GSMUA_Achr11G24380_001, GSMUA_Achr3G26500_001, GSMUA_Achr1G17870_001, GSMUA_Achr7G14580_001, GSMUA_Achr11G11740_001, GSMUA_Achr2G05310_001, GSMUA_Achr1G06130_001,
GSMUA_Achr9G18520_001, GSMUA_Achr2G03460_001, GSMUA_Achr9G10840_001, GSMUA_Achr8G09500_001, GSMUA_Achr7G04280_001, GSMUA_Achr3G15760_001, GSMUA_AchrUn_randomG18690_001, GSMUA_Achr5G05240_001, GSMUA_Achr10G28910_001, GSMUA_Achr11G02950_001, GSMUA_Achr7G23230_001, GSMUA_Achr6G05180_001, GSMUA_Achr8G21690_001, GSMUA_Achr6G07680_001, GSMUA_Achr6G15350_001, GSMUA_Achr1G03150_001, GSMUA_Achr3G27560_001, GSMUA_Achr8G29200_001, GSMUA_Achr6G24310_001, GSMUA_Achr9G25050_001, GSMUA_Achr9G15630_001, GSMUA_Achr5G25440_001, GSMUA_Achr6G36070_001, GSMUA_Achr3G24600_001, GSMUA_Achr8G03530_001,
GSMUA_Achr5G22600_001, GSMUA_Achr10G09560_001, GSMUA_Achr11G03300_001, GSMUA_Achr6G06330_001, GSMUA_Achr1G26040_001, GSMUA_Achr1G07820_001, GSMUA_Achr6G29420_001, GSMUA_Achr7G05310_001, GSMUA_Achr11G14100_001, GSMUA_Achr8G07440_001, GSMUA_Achr9G25090_001, GSMUA_Achr6G21210_001, GSMUA_Achr1G20620_001, GSMUA_Achr11G16580_001, GSMUA_Achr2G13330_001, GSMUA_Achr7G14820_001, GSMUA_Achr10G05950_001, GSMUA_Achr6G17050_001, GSMUA_AchrUn_randomG17970_001, GSMUA_Achr7G20080_001, GSMUA_Achr11G17250_001, GSMUA_Achr6G33690_001, GSMUA_Achr8G06910_001, GSMUA_Achr11G21040_001, GSMUA_Achr6G24370_001,
GSMUA_Achr7G20530_001, GSMUA_Achr2G12080_001, GSMUA_Achr4G23520_001, GSMUA_Achr9G28840_001, GSMUA_AchrUn_randomG17980_001, GSMUA_Achr4G07590_001, GSMUA_Achr4G28690_001, GSMUA_Achr6G09540_001, GSMUA_Achr10G20430_001, GSMUA_Achr5G00310_001, GSMUA_Achr8G10620_001, GSMUA_Achr5G26080_001, GSMUA_Achr2G03630_001, GSMUA_Achr9G10970_001, GSMUA_Achr3G08410_001, GSMUA_Achr8G26680_001, GSMUA_Achr11G10720_001, GSMUA_Achr3G02150_001, GSMUA_Achr11G23510_001, GSMUA_Achr4G30520_001, GSMUA_Achr8G16310_001, GSMUA_Achr3G30430_001, GSMUA_Achr4G24440_001, GSMUA_Achr1G22420_001, GSMUA_Achr11G22900_001,
GSMUA_Achr3G16390_001, GSMUA_Achr8G29920_001, GSMUA_Achr11G02970_001, GSMUA_Achr10G19730_001, GSMUA_Achr2G00590_001, GSMUA_Achr8G21570_001, GSMUA_Achr6G35760_001, GSMUA_AchrUn_randomG14160_001, GSMUA_Achr1G06880_001, GSMUA_Achr9G28930_001, GSMUA_AchrUn_randomG00990_001, GSMUA_Achr9G23110_001, GSMUA_Achr2G21810_001, GSMUA_Achr2G07200_001, GSMUA_Achr7G14790_001, GSMUA_Achr5G25960_001, GSMUA_Achr1G05990_001, GSMUA_Achr6G32780_001, GSMUA_Achr4G08230_001, GSMUA_Achr7G23690_001, GSMUA_Achr3G19200_001, GSMUA_Achr3G11900_001, GSMUA_Achr1G20910_001, GSMUA_Achr4G28410_001, GSMUA_Achr2G05930_001,
GSMUA_Achr9G14680_001, GSMUA_Achr2G07760_001, GSMUA_Achr10G23040_001, GSMUA_Achr10G13980_001, GSMUA_Achr1G23900_001, GSMUA_Achr5G11570_001, GSMUA_Achr1G23350_001, GSMUA_Achr6G10280_001, GSMUA_Achr3G24060_001, GSMUA_Achr11G21960_001, GSMUA_Achr10G19380_001, GSMUA_Achr2G08560_001, GSMUA_Achr3G04920_001, GSMUA_Achr8G31940_001, GSMUA_AchrUn_randomG19720_001, GSMUA_Achr11G14580_001, GSMUA_Achr9G06410_001, GSMUA_Achr7G03350_001, GSMUA_Achr9G07990_001, GSMUA_Achr6G29630_001, GSMUA_Achr5G02410_001, GSMUA_Achr8G17940_001, GSMUA_Achr5G21200_001, GSMUA_Achr7G27470_001, GSMUA_Achr4G26940_001,
GSMUA_Achr9G26640_001, GSMUA_Achr2G06110_001, GSMUA_Achr3G09990_001, GSMUA_Achr6G03970_001, GSMUA_Achr6G35890_001, GSMUA_AchrUn_randomG05250_001, GSMUA_Achr4G23020_001, GSMUA_Achr5G23970_001, GSMUA_Achr6G16680_001, GSMUA_Achr8G10500_001, GSMUA_Achr5G04890_001, GSMUA_Achr3G05440_001, GSMUA_Achr1G14990_001, GSMUA_Achr9G02180_001, GSMUA_Achr8G32830_001, GSMUA_Achr5G06960_001, GSMUA_Achr11G19110_001, GSMUA_Achr1G05960_001, GSMUA_Achr1G08130_001, GSMUA_Achr3G09590_001, GSMUA_Achr5G02120_001, GSMUA_Achr5G09160_001, GSMUA_Achr10G00280_001, GSMUA_Achr6G12660_001, GSMUA_Achr1G16160_001,
GSMUA_Achr1G18580_001, GSMUA_Achr5G17970_001, GSMUA_Achr6G13880_001, GSMUA_Achr6G10850_001, GSMUA_Achr4G13740_001, GSMUA_Achr10G30620_001, GSMUA_Achr2G07850_001, GSMUA_Achr1G00870_001, GSMUA_Achr6G16690_001, GSMUA_Achr8G26080_001, GSMUA_AchrUn_randomG23630_001, GSMUA_Achr9G15710_001, GSMUA_Achr9G02720_001, GSMUA_Achr6G00220_001, GSMUA_Achr9G12520_001, GSMUA_Achr6G12370_001, GSMUA_Achr10G29820_001, GSMUA_Achr9G00550_001, GSMUA_AchrUn_randomG04800_001, GSMUA_Achr9G12880_001, GSMUA_Achr7G23000_001, GSMUA_Achr3G30560_001, GSMUA_AchrUn_randomG23540_001, GSMUA_Achr1G19650_001, GSMUA_Achr3G03170_001,
GSMUA_Achr4G00790_001, GSMUA_Achr1G19520_001, GSMUA_AchrUn_randomG22610_001, GSMUA_Achr6G11020_001, GSMUA_Achr6G00970_001, GSMUA_Achr5G15120_001, GSMUA_Achr8G18110_001, GSMUA_Achr4G00870_001, GSMUA_Achr2G12840_001, GSMUA_Achr1G10900_001, GSMUA_Achr11G05030_001, GSMUA_Achr1G05470_001, GSMUA_Achr6G18310_001, GSMUA_Achr10G04850_001, GSMUA_Achr7G01700_001, GSMUA_Achr5G08980_001, GSMUA_Achr5G16750_001, GSMUA_Achr1G20510_001, GSMUA_Achr1G10150_001, GSMUA_Achr10G22210_001, GSMUA_Achr6G06550_001, GSMUA_Achr11G06180_001, GSMUA_AchrUn_randomG03030_001, GSMUA_Achr9G19490_001, GSMUA_Achr5G03250_001,
GSMUA_Achr5G12890_001, GSMUA_Achr5G08990_001, GSMUA_Achr3G31820_001, GSMUA_Achr2G08840_001, GSMUA_Achr1G06350_001, GSMUA_AchrUn_randomG18360_001, GSMUA_Achr8G24380_001, GSMUA_Achr10G11550_001, GSMUA_Achr3G10000_001, GSMUA_Achr11G13320_001, GSMUA_Achr1G06992_001, GSMUA_Achr8G25100_001, GSMUA_Achr7G13820_001, GSMUA_Achr9G26570_001, GSMUA_Achr6G26840_001, GSMUA_Achr2G00250_001, GSMUA_Achr3G05120_001, GSMUA_Achr7G26280_001, GSMUA_AchrUn_randomG16750_001, GSMUA_Achr10G15920_001, GSMUA_Achr10G18690_001, GSMUA_Achr11G25970_001, GSMUA_Achr11G06330_001, GSMUA_Achr11G04970_001, GSMUA_Achr8G23780_001,
GSMUA_Achr6G05820_001, GSMUA_Achr1G18380_001, GSMUA_Achr10G14700_001, GSMUA_Achr3G18040_001, GSMUA_Achr3G21530_001, GSMUA_Achr5G05410_001, GSMUA_Achr11G26550_001, GSMUA_Achr10G12210_001, GSMUA_Achr3G32240_001, GSMUA_Achr1G04770_001, GSMUA_Achr1G00490_001, GSMUA_Achr6G03670_001, GSMUA_Achr9G14500_001, GSMUA_Achr6G15290_001, GSMUA_Achr1G14540_001, GSMUA_Achr2G02250_001, GSMUA_Achr11G21820_001, GSMUA_Achr8G12860_001, GSMUA_Achr4G08740_001, GSMUA_Achr1G21570_001, GSMUA_Achr6G12260_001, GSMUA_Achr1G10410_001, GSMUA_Achr9G02050_001, GSMUA_Achr8G01550_001, GSMUA_Achr10G26380_001,
GSMUA_Achr11G23390_001, GSMUA_Achr9G07200_001, GSMUA_Achr4G11402_001, GSMUA_Achr9G04010_001, GSMUA_Achr3G27090_001, GSMUA_Achr8G26330_001, GSMUA_Achr3G23980_001, GSMUA_Achr1G09440_001, GSMUA_AchrUn_randomG22790_001, GSMUA_Achr3G22320_001, GSMUA_Achr4G04970_001, GSMUA_Achr11G15370_001, GSMUA_Achr3G14470_001, GSMUA_Achr9G22410_001, GSMUA_Achr10G23280_001, GSMUA_Achr8G26170_001, GSMUA_AchrUn_randomG05830_001, GSMUA_Achr5G28330_001, GSMUA_Achr5G18170_001, GSMUA_AchrUn_randomG13440_001, GSMUA_Achr6G02800_001, GSMUA_Achr10G06300_001, GSMUA_Achr10G13470_001, GSMUA_Achr6G25450_001, GSMUA_Achr1G11500_001,
GSMUA_Achr1G20772_001, GSMUA_Achr2G08220_001, GSMUA_Achr4G11300_001, GSMUA_Achr8G11620_001, GSMUA_Achr1G04020_001, GSMUA_Achr8G24470_001, GSMUA_Achr4G31750_001, GSMUA_Achr8G14870_001, GSMUA_Achr2G10240_001, GSMUA_Achr5G29530_001, GSMUA_Achr5G29560_001, GSMUA_Achr9G22220_001, GSMUA_Achr7G07820_001, GSMUA_Achr6G33110_001, GSMUA_Achr9G01480_001, GSMUA_Achr7G11900_001, GSMUA_Achr1G22970_001, GSMUA_Achr6G05900_001, GSMUA_Achr10G18420_001, GSMUA_Achr8G26350_001, GSMUA_Achr6G33390_001, GSMUA_Achr9G23370_001, GSMUA_Achr9G02040_001, GSMUA_AchrUn_randomG18110_001, GSMUA_Achr11G15060_001,
GSMUA_Achr4G11400_001, GSMUA_Achr3G17030_001, GSMUA_Achr11G21490_001, GSMUA_Achr3G28090_001, GSMUA_Achr10G12940_001, GSMUA_AchrUn_randomG28600_001, GSMUA_Achr6G02590_001, GSMUA_AchrUn_randomG19180_001, GSMUA_Achr2G05600_001, GSMUA_Achr8G34050_001, GSMUA_Achr6G34420_001, GSMUA_Achr9G16400_001, GSMUA_Achr5G12470_001
